One subsystem of AGORA2 Collinsella aerofaciens ERR1203940, a genome-scale metabolic model of Collinsella aerofaciens ERR1203940, version 2.01: 6 reactions and 3 genes.

1. N-acetyl-L,L-diaminopimelate deacetylase, EC 3.5.1.47
   Water + N6-Acetyl-LL-2,6-diaminoheptanedioate <-> LL-2,6-Diaminoheptanedioate + Acetate  (cytosol)
   Genes: ERR1203940.contigs.RAST.CDS.709 or ERR1203940.contigs.RAST.CDS.1539
   MetaNetX MNXR6536

2. diaminopimelate decarboxylase, EC 4.1.1.20
   meso-2,6-Diaminoheptanedioate + proton -> Carbon dioxide + L-lysine  (cytosol)
   Genes: ERR1203940.contigs.RAST.CDS.707
   MetaNetX MNXR1430

3. dihydrodipicolinate synthase, EC 4.3.3.7
   L-Aspartate 4-semialdehyde + Pyruvate -> 2,3-Dihydrodipicolinate + 2 Water + proton  (cytosol)
   MetaNetX MNXR1557

4. dihydrodipicolinate reductase (NADPH), EC 1.3.1.26
   2,3-Dihydrodipicolinate + proton + Nicotinamide adenine dinucleotide phosphate - reduced -> Nicotinamide adenine dinucleotide phosphate + 2,3,4,5-Tetrahydrodipicolinate  (cytosol)
   MetaNetX MNXR1556

5. 2,3,4,5-Tetrahydrodipicolinate conversion to L-2-Amino-6-oxopimelate (spontaneous)
   Water + proton + 2,3,4,5-Tetrahydrodipicolinate -> L-2-Amino-6-oxopimelate  (cytosol)

6. L-2-Amino-6-oxopimelate conversion to 2,3,4,5-Tetrahydrodipicolinate (spontaneous)
   L-2-Amino-6-oxopimelate -> Water + proton + 2,3,4,5-Tetrahydrodipicolinate  (cytosol)
   MetaNetX MNXR15641

Subsystem: Lysine metabolism